One subsystem of AGORA2 Proteus mirabilis CYPM1, a genome-scale metabolic model of Proteus mirabilis CYPM1, version 2.01: 30 reactions and 22 genes.
Reactions are grouped by the subsystem they have in other AGORA2 strains.

1. 3-deoxy-D-manno-octulosonic-acid 8-phosphate synthease, reversible, EC 2.5.1.55
   D-Arabinose 5-phosphate + H2O + Phosphoenolpyruvate ⇌ 3-Deoxy-D-manno-octulosonate 8-phosphate + phosphate  (cytoplasm)
   Genes: Proteus_mirabilis_CYPM1__.RAST.CDS.1547

2. 3-deoxy-manno-octulosonate-8-phosphatase, EC 3.1.3.45
   H2O + 3-Deoxy-D-manno-octulosonate 8-phosphate → 3-Deoxy-D-manno-2-octulosonate + phosphate  (cytoplasm)
   Genes: Proteus_mirabilis_CYPM1__.RAST.CDS.499

3. 3-deoxy-manno-octulosonate cytidylyltransferase, EC 2.7.7.38
   CTP + 3-Deoxy-D-manno-2-octulosonate → CMP-3-deoxy-D-manno-octulosonate + Diphosphate  (cytoplasm)
   Genes: Proteus_mirabilis_CYPM1__.RAST.CDS.1225

4. 3-deoxy-D-manno-octulosonic acid transferase, EC 2.4.99.13
   CMP-3-deoxy-D-manno-octulosonate + KDO-lipid IV(A) ⇌ CMP + H+ + KDO(2)-lipid IV(A)  (cytoplasm)
   Genes: Proteus_mirabilis_CYPM1__.RAST.CDS.40

5. Endotoxin Synthesis (lauroyl transferase), EC 2.3.1.-
   Dodecanoyl-ACP (n-C12:0ACP) + KDO(2)-lipid IV(A) → acyl carrier protein + KDO(2)-lipid IV(A) with laurate  (cytoplasm)
   Genes: Proteus_mirabilis_CYPM1__.RAST.CDS.1595 or Proteus_mirabilis_CYPM1__.RAST.CDS.1596 or Proteus_mirabilis_CYPM1__.RAST.CDS.2163 or Proteus_mirabilis_CYPM1__.RAST.CDS.1328

6. Endotoxin Synthesis (myristoyl transferase), EC 2.3.1.-
   KDO(2)-lipid IV(A) with laurate + Myristoyl-ACP (n-C14:0ACP) → acyl carrier protein + KDO(2)-lipid (A)  (cytoplasm)

7. heptosyltransferase I (LPS core synthesis), EC 2.4.1.-
   ADP-L-glycero-D-manno-heptose + KDO(2)-lipid (A) → ADP + H+ + heptosyl-kdo2-lipidA  (cytoplasm)
   Genes: Proteus_mirabilis_CYPM1__.RAST.CDS.46

8. heptosyltransferase II (LPS core synthesis), EC 2.4.1.-
   ADP-L-glycero-D-manno-heptose + heptosyl-kdo2-lipidA → ADP + H+ + heptosyl-heptosyl-kdo2-lipidA  (cytoplasm)
   Genes: Proteus_mirabilis_CYPM1__.RAST.CDS.47 or Proteus_mirabilis_CYPM1__.RAST.CDS.45 or Proteus_mirabilis_CYPM1__.RAST.CDS.32

9. LPS heptose kinase I (LPS core synthesis), EC 2.7.1.166
   ATP + heptosyl-heptosyl-kdo2-lipidA → ADP + H+ + phospho-heptosyl-heptosyl-kdo2-lipidA  (cytoplasm)

10. heptosyltransferase III (LPS core synthesis), EC 2.4.1.-
   ADP-L-glycero-D-manno-heptose + phospho-heptosyl-heptosyl-kdo2-lipidA → ADP + H+ + heptosyl-phospho-heptosyl-heptosyl-kdo2-lipidA  (cytoplasm)
   Genes: Proteus_mirabilis_CYPM1__.RAST.CDS.43

11. LPS heptose kinase II (LPS core synthesis), EC 2.7.1.167
   ATP + heptosyl-phospho-heptosyl-heptosyl-kdo2-lipidA → ADP + H+ + phospho-heptosyl-phospho-heptosyl-heptosyl-kdo2-lipidA  (cytoplasm)

12. 3-deoxy-D-manno-octulosonic acid transferase III (LPS core biosynthesis), EC 2.4.99.12
   CMP-3-deoxy-D-manno-octulosonate + phospho-heptosyl-phospho-heptosyl-heptosyl-kdo2-lipidA → CMP + H+ + kdo-phospho-heptosyl-phospho-heptosyl-heptosyl-kdo2-lipidA  (cytoplasm)

13. rhamnosyltransferase I (LPS core biosynthesis), EC 2.4.1.-
   dTDP-L-rhamnose + kdo-phospho-heptosyl-phospho-heptosyl-heptosyl-kdo2-lipidA → dTDP + H+ + inner core oligosaccharide lipid A (E coli)  (cytoplasm)

14. glucosyltransferase I (LPS core synthesis), EC 2.4.1.-
   inner core oligosaccharide lipid A (E coli) + UDPglucose → glucosyl-inner core oligosaccharide lipid A + H+ + UDP  (cytoplasm)
   Genes: Proteus_mirabilis_CYPM1__.RAST.CDS.42

15. galactosyltransferase I (LPS core synthesis), EC 2.4.1.-
   glucosyl-inner core oligosaccharide lipid A + UDPglucose → galactosyl-glucosyl-inner core oligosaccharide lipid A + H+ + UDP  (cytoplasm)
   Genes: Proteus_mirabilis_CYPM1__.RAST.CDS.74

16. glucosyltransferase II (LPS core synthesis), EC 2.4.1.-
   galactosyl-glucosyl-inner core oligosaccharide lipid A + UDPglucose → glucosyl-galactosyl-glucosyl-inner core oligosaccharide lipid A + H+ + UDP  (cytoplasm)

17. glucosyltransferase III (LPS core synthesis), EC 2.4.1.-
   glucosyl-galactosyl-glucosyl-inner core oligosaccharide lipid A + UDPglucose → glucosyl-glucosyl-galactosyl-glucosyl-inner core oligosaccharide lipid A + H+ + UDP  (cytoplasm)

18. heptosyltransferase IV (LPS core synthesis), EC 2.4.1.56
   ADP-L-glycero-D-manno-heptose + glucosyl-glucosyl-galactosyl-glucosyl-inner core oligosaccharide lipid A → ADP + core oligosaccharide lipid A + H+  (cytoplasm)

19. 3-deoxy-D-manno-octulosonic acid transferase, EC 2.4.99.12
   CMP-3-deoxy-D-manno-octulosonate + 2,3,23-Tetrakis(beta-hydroxymyristoyl)-D-glucosaminyl-1,6-beta-D-glucosamine 1,4-bisphosphate → CMP + H+ + KDO-lipid IV(A)  (cytoplasm)
   Genes: Proteus_mirabilis_CYPM1__.RAST.CDS.40

20. sedoheptulose 7-phosphate isomerase (reversible), EC 5.3.1.-
   Sedoheptulose 7-phosphate ⇌ D-Glycero-D-manno-heptose 7-phosphate  (cytoplasm)

21. D-glycero-D-manno-heptose 7-phosphate kinase, EC 2.7.1.167, 2.7.7.70
   ATP + D-Glycero-D-manno-heptose 7-phosphate → ADP + D-Glycero-D-manno-heptose 1,7-bisphosphate + H+  (cytoplasm)

22. D-glycero-D-manno-heptose 1,7-bisphosphate phosphatase, EC 3.1.3.82, 3.1.3.83
   D-Glycero-D-manno-heptose 1,7-bisphosphate + H2O → D-Glycero-D-manno-heptose 1-phosphate + phosphate  (cytoplasm)
   Genes: Proteus_mirabilis_CYPM1__.RAST.CDS.2758

23. D-glycero-D-manno-hepose 1-phosphate adenyltransferase, EC 2.7.1.167, 2.7.7.70
   ATP + D-Glycero-D-manno-heptose 1-phosphate + H+ → ADP-D-glycero-D-manno-heptose + Diphosphate  (cytoplasm)

24. ADP-D-glycero-D-manno-heptose epimerase, EC 5.1.3.20
   ADP-D-glycero-D-manno-heptose → ADP-L-glycero-D-manno-heptose  (cytoplasm)
   Genes: Proteus_mirabilis_CYPM1__.RAST.CDS.48

25. dTDP-4-dehydrorhamnose reductase, reversible, EC 1.1.1.133
   dTDP-4-dehydro-6-deoxy-L-mannose(2-) + H+ + NADPH ⇌ dTDP-L-rhamnose + NADP+  (cytoplasm)

26. UDP-3-O-acetylglucosamine deacetylase, EC 3.5.1.108
   H2O + UDP-3-O-(3-hydroxytetradecanoyl)-N-acetylglucosamine → Acetate + UDP-3-O-(3-hydroxytetradecanoyl)-D-glucosamine  (cytoplasm)
   Genes: Proteus_mirabilis_CYPM1__.RAST.CDS.2530

27. UDP-3-O-(3-hydroxymyristoyl)glucosamine acyltransferase, EC 2.3.1.191
   (R)-3-Hydroxytetradecanoyl-[acyl-carrier protein] + UDP-3-O-(3-hydroxytetradecanoyl)-D-glucosamine → acyl carrier protein + H+ + UDP-2,3-bis(3-hydroxytetradecanoyl)glucosamine  (cytoplasm)
   Genes: Proteus_mirabilis_CYPM1__.RAST.CDS.2776

28. Lipid A disaccaride synthase, EC 2.4.1.182
   2,3-Bis(3-hydroxytetradecanoyl)-beta-D-glucosaminyl 1-phosphate + UDP-2,3-bis(3-hydroxytetradecanoyl)glucosamine → H+ + Lipid A Disaccharide + UDP  (cytoplasm)
   Genes: Proteus_mirabilis_CYPM1__.RAST.CDS.2773

29. Tetraacyldisaccharide 4kinase, EC 2.7.1.130
   ATP + Lipid A Disaccharide → ADP + H+ + 2,3,23-Tetrakis(beta-hydroxymyristoyl)-D-glucosaminyl-1,6-beta-D-glucosamine 1,4-bisphosphate  (cytoplasm)
   Genes: Proteus_mirabilis_CYPM1__.RAST.CDS.1222

30. UDP-sugar hydrolase, EC 3.6.1.45
   H2O + UDP-2,3-bis(3-hydroxytetradecanoyl)glucosamine → 2 H+ + 2,3-Bis(3-hydroxytetradecanoyl)-beta-D-glucosaminyl 1-phosphate + UMP  (cytoplasm)
   Genes: Proteus_mirabilis_CYPM1__.RAST.CDS.2657

Genes: Proteus_mirabilis_CYPM1__.RAST.CDS.48, Proteus_mirabilis_CYPM1__.RAST.CDS.40, Proteus_mirabilis_CYPM1__.RAST.CDS.1595, Proteus_mirabilis_CYPM1__.RAST.CDS.1596, Proteus_mirabilis_CYPM1__.RAST.CDS.2163, Proteus_mirabilis_CYPM1__.RAST.CDS.1328, Proteus_mirabilis_CYPM1__.RAST.CDS.74, Proteus_mirabilis_CYPM1__.RAST.CDS.42, Proteus_mirabilis_CYPM1__.RAST.CDS.2758, Proteus_mirabilis_CYPM1__.RAST.CDS.46, Proteus_mirabilis_CYPM1__.RAST.CDS.47, Proteus_mirabilis_CYPM1__.RAST.CDS.45, Proteus_mirabilis_CYPM1__.RAST.CDS.32, Proteus_mirabilis_CYPM1__.RAST.CDS.43, Proteus_mirabilis_CYPM1__.RAST.CDS.1225, Proteus_mirabilis_CYPM1__.RAST.CDS.499, Proteus_mirabilis_CYPM1__.RAST.CDS.1547, Proteus_mirabilis_CYPM1__.RAST.CDS.2773, Proteus_mirabilis_CYPM1__.RAST.CDS.1222, Proteus_mirabilis_CYPM1__.RAST.CDS.2776, Proteus_mirabilis_CYPM1__.RAST.CDS.2530, Proteus_mirabilis_CYPM1__.RAST.CDS.2657

Subsystem: Lipopolysaccharide biosynthesis